Organism: Bos mutus. Proteins placed by automatic annotation (unreviewed entries).

Sub-pathway: D-ribose 5-phosphate from beta-D-ribopyranose
Step 2 of 2: ribokinase (EC 2.7.1.15). Genes: RBKS (E5288_WYG018173, A0A6B0RC08)
  D-ribose + ATP = D-ribose 5-phosphate + ADP + H(+) [RHEA:13697]

Pathway: D-ribose degradation (carbohydrate metabolism) in Bos mutus.
